EMBL GEMs Bradyrhizobium erythrophlei GAS138: Putative Transporters
Organism: Bradyrhizobium erythrophlei GAS138
6 reactions and 2 genes.
The model file names no subsystems; reactions are grouped by the subsystem or pathway that their identifiers have in BiGG, VMH, KEGG or MetaCyc, so a group may be only a fragment of its pathway.

- Cyanate [extracellular space] + H+ [extracellular space] => Cyanate [cytosol] + H+ [cytosol]. Cyanate transport via proton symport, no gene assigned.
- D-Galactarate [extracellular space] + H+ [extracellular space] <=> D-Galactarate [cytosol] + H+ [cytosol]. D-galactarte transport via proton symport, reversible, no gene assigned.
- D-Glucarate [extracellular space] + H+ [extracellular space] <=> D-Glucarate [cytosol] + H+ [cytosol]. D-glucarate transport via proton symport, reversible, no gene assigned.
- 3-hydroxycinnamic acid [extracellular space] + H+ [extracellular space] <=> 3-hydroxycinnamic acid [cytosol] + H+ [cytosol]. 3-hydroxycinnamic acid transport via proton symport, reversible, encoded by WP_079606917.1.
- 3-(3-hydroxy-phenyl)propionate [extracellular space] + H+ [extracellular space] <=> 3-(3-hydroxy-phenyl)propionate [cytosol] + H+ [cytosol]. 3-(3-hydroxyphenyl)propionate transport via proton symport, reversible, encoded by WP_079606917.1.
- H+ [extracellular space] + Phenylpropanoate [extracellular space] <=> H+ [cytosol] + Phenylpropanoate [cytosol]. 3-phenylpropionate transport via proton symport, reversible, encoded by WP_079604269.1.